# Sphingolipid metabolism - Mesitornis unicolor (brown roatelo)
KEGG pathway mui00600
Organism: Mesitornis unicolor (brown roatelo) (Eukaryotes > Animals > Birds > other Neoaves)
Projected from a reference pathway through KEGG orthologs, so not all of it need apply to this organism.
Class: Metabolism > Lipid metabolism

[Sphingosine biosynthesis (module M00099, complete in this genome)]
Step 1: Palmitoyl-CoA => 3-Dehydrosphinganine. Palmitoyl-CoA + L-Serine <=> 3-Dehydrosphinganine + CoA + CO2 (R01281, EC 2.3.1.50). Catalysed by serine palmitoyltransferase: SPTLC1 (104548401), 104543450.
Step 2: 3-Dehydrosphinganine => Sphinganine. Sphinganine + NADP+ <=> 3-Dehydrosphinganine + NADPH + H+ (R02978, EC 1.1.1.102). Catalysed by 3-dehydrosphinganine reductase: KDSR (104548470).
Step 3: Sphinganine => Dihydroceramide. Acyl-CoA + Sphinganine <=> CoA + Dihydroceramide (R06517, EC 2.3.1.291, 2.3.1.297, 2.3.1.298, 2.3.1.299). Catalysed by sphingoid base N-stearoyltransferase: CERS1 (104534905); sphingoid base N-palmitoyltransferase: 104538151, CERS5 (104548789); very-long-chain ceramide synthase: CERS4 (104542920); very-long-chain ceramide synthase / ultra-long-chain ceramide synthase: CERS3 (104541394).
Step 4: Dihydroceramide => N-Acylsphingosine. Dihydroceramide + 2 Ferrocytochrome b5 + Oxygen + 2 H+ <=> N-Acylsphingosine + 2 Ferricytochrome b5 + 2 H2O (R06519, EC 1.14.19.17). Catalysed by sphingolipid 4-desaturase/C4-monooxygenase: DEGS2 (104541097), DEGS1 (104535614).
Step 5: N-Acylsphingosine => Sphingosine. N-Acylsphingosine + H2O <=> Fatty acid + Sphingosine (R01494, EC 3.5.1.23). Catalysed by alkaline ceramidase: ACER1 (104542418); acid ceramidase: ASAH1 (104540016).

[Lactosylceramide biosynthesis (module M00066, complete in this genome)]
Step 1: N-Acylsphingosine => Glucosylceramide. UDP-glucose + N-Acylsphingosine <=> UDP + Glucosylceramide (R01497, EC 2.4.1.80). Catalysed by ceramide glucosyltransferase: UGCG (104533856).
Step 2: Glucosylceramide => Lactosylceramide. Glucosylceramide + UDP-alpha-D-galactose <=> Lactosylceramide + UDP (R03354, EC 2.4.1.274). Catalysed by beta-1,4-galactosyltransferase 6: B4GALT6 (104537527); beta-1,4-galactosyltransferase 5: B4GALT5 (104544210).

[Sulfoglycolipids biosynthesis, ceramide/1-alkyl-2-acylglycerol => sulfatide/seminolipid (module M00067, complete in this genome)]
Step 1: N-Acylsphingosine => Galactosylceramide. UDP-alpha-D-galactose + N-Acylsphingosine <=> UDP + Galactosylceramide (R01500, EC 2.4.1.47). Catalysed by ceramide galactosyltransferase: UGT8 (104536489), 104543684.
Step 2: Galactosylceramide => Sulfatide. 3'-Phosphoadenylyl sulfate + Galactosylceramide <=> Adenosine 3',5'-bisphosphate + Sulfatide (R04017, EC 2.8.2.11). Catalysed by galactosylceramide sulfotransferase: GAL3ST1 (104535756).
Step 3: New starting compound: 1-Alkyl-2-acylglycerol => Galactosyl-1-alkyl-2-acylglycerol. 1-Alkyl-2-acylglycerol + UDP-alpha-D-galactose <=> Galactosyl-1-alkyl-2-acylglycerol + UDP (R10804, EC 2.4.1.47). Catalysed by ceramide galactosyltransferase: UGT8, 104543684.
Step 4: Galactosyl-1-alkyl-2-acylglycerol => Seminolipid. 3'-Phosphoadenylyl sulfate + Galactosyl-1-alkyl-2-acylglycerol <=> Adenosine 3',5'-bisphosphate + Seminolipid (R10805, EC 2.8.2.11). Catalysed by galactosylceramide sulfotransferase: GAL3ST1.

[Further reactions]
* Sphingosine 1-phosphate => Ethanolamine phosphate. Sphingosine 1-phosphate <=> Ethanolamine phosphate + Hexadecenal (R06516, EC 4.1.2.27). Catalysed by sphinganine-1-phosphate aldolase: SGPL1 (104548060).
* Dihydroceramide => Sphinganine. Dihydroceramide + H2O <=> Fatty acid + Sphinganine (R06518, EC 3.5.1.23). Catalysed by dihydroceramidase: ACER3 (104543825); acid ceramidase: ASAH1.
* Sphinganine 1-phosphate => Ethanolamine phosphate. Sphinganine 1-phosphate <=> Ethanolamine phosphate + Hexadecanal (R02464, EC 4.1.2.27). Catalysed by sphinganine-1-phosphate aldolase: SGPL1.
* Sphinganine 1-phosphate => Sphinganine. Sphinganine 1-phosphate + H2O <=> Sphinganine + Orthophosphate (R06520, EC 3.1.3.4). Catalysed by phospholipid phosphatase: PLPP2 (104539495), PLPP1 (104540878), 104546043; sphingosine-1-phosphate phosphatase 1: SGPP1 (104543308).
* Phytoceramide => Phytosphingosine. Phytoceramide + H2O <=> Fatty acid + Phytosphingosine (R06528, EC 3.5.1.23). Catalysed by acid ceramidase: ASAH1.
* N-Acylsphingosine => Ceramide 1-phosphate. ATP + N-Acylsphingosine <=> ADP + Ceramide 1-phosphate (R01495, EC 2.7.1.138). Catalysed by ceramide kinase: CERK (104548403).
* Ceramide 1-phosphate => N-Acylsphingosine. Ceramide 1-phosphate + H2O <=> N-Acylsphingosine + Orthophosphate (R06522, EC 3.1.3.4). Catalysed by phospholipid phosphatase: PLPP2, PLPP1, 104546043; sphingosine-1-phosphate phosphatase 1: SGPP1.
* Galactosylceramide => N-Acylsphingosine. Galactosylceramide + H2O <=> D-Galactose + N-Acylsphingosine (R03617, EC 3.2.1.46). Catalysed by galactosylceramidase: GALC (104544022).
* Sphingomyelin => N-Acylsphingosine. Sphingomyelin + H2O <=> N-Acylsphingosine + Choline phosphate (R02541, EC 3.1.4.12). Catalysed by sphingomyelin phosphodiesterase 2: SMPD2 (104544122); sphingomyelin phosphodiesterase 3: SMPD3 (104546807); sphingomyelin phosphodiesterase 4: SMPD4 (104539475); ectonucleotide pyrophosphatase/phosphodiesterase family member 7: ENPP7 (104535149).
* N-Acylsphingosine <=> Sphingomyelin. N-Acylsphingosine + Phosphatidylcholine <=> Sphingomyelin + 1,2-Diacyl-sn-glycerol (R08969, EC 2.7.8.27). Catalysed by sphingomyelin synthase / ceramide phosphoethanolamine synthase / phosphatidylethanolamine phospholipase C: SGMS2 (104534563), SGMS1 (104541802).
* N-Acylsphingosine => Ceramide phosphoethanolamine. Phosphatidylethanolamine + N-Acylsphingosine <=> Ceramide phosphoethanolamine + 1,2-Diacyl-sn-glycerol (R13541, EC 2.7.8.48). Catalysed by sphingomyelin synthase / ceramide phosphoethanolamine synthase / phosphatidylethanolamine phospholipase C: SGMS2, SGMS1.
* Digalactosylceramide => Galactosylceramide. Digalactosylceramide + H2O <=> Galactosylceramide + D-Galactose (R04019, EC 3.2.1.22). Catalysed by alpha-galactosidase: GLA (104533739).
* Sulfatide => Galactosylceramide. Sulfatide + H2O <=> Galactosylceramide + Sulfate (R04856, EC 3.1.6.8). Catalysed by arylsulfatase A: 104544942, 104537520.
* Digalactosylceramide => Digalactosylceramide sulfate. 3'-Phosphoadenylyl sulfate + Digalactosylceramide <=> Adenosine 3',5'-bisphosphate + Digalactosylceramide sulfate (R05105, EC 2.8.2.11). Catalysed by galactosylceramide sulfotransferase: GAL3ST1.
* Sphingosine => N-Acylsphingosine. Acyl-CoA + Sphingosine <=> CoA + N-Acylsphingosine (R01496, EC 2.3.1.291, 2.3.1.297, 2.3.1.298, 2.3.1.299). Catalysed by sphingoid base N-stearoyltransferase: CERS1; sphingoid base N-palmitoyltransferase: 104538151, CERS5; very-long-chain ceramide synthase: CERS4; very-long-chain ceramide synthase / ultra-long-chain ceramide synthase: CERS3.
* Sphingosine => Psychosine. UDP-alpha-D-galactose + Sphingosine <=> UDP + Psychosine (R01928, EC 2.4.1.47). Catalysed by ceramide galactosyltransferase: UGT8, 104543684.
* Psychosine => Sphingosine. Psychosine + H2O <=> D-Galactose + Sphingosine (R13179, EC 3.2.1.46). Catalysed by galactosylceramidase: GALC.
* Glucosylceramide => N-Acylsphingosine. Glucosylceramide + H2O <=> D-Glucose + N-Acylsphingosine (R01498, EC 3.2.1.45). Catalysed by glucosylceramidase: 104534504, 104537661; non-lysosomal glucosylceramidase: GBA2 (104538214).
* Lactosylceramide => Glucosylceramide. Lactosylceramide + H2O <=> Glucosylceramide + D-Galactose (R03355, EC 3.2.1.23). Catalysed by beta-galactosidase: 104547980.
* Lactosylceramide => Lactosylceramide sulfate. 3'-Phosphoadenylyl sulfate + Lactosylceramide <=> Adenosine 3',5'-bisphosphate + Lactosylceramide sulfate (R12960, EC 2.8.2.11). Catalysed by galactosylceramide sulfotransferase: GAL3ST1.
* Lactosylceramide sulfate => Lactosylceramide. Lactosylceramide sulfate + H2O <=> Lactosylceramide + Sulfate (R12961, EC 3.1.6.8). Catalysed by arylsulfatase A: 104544942, 104537520.
* Gangliotriaosylceramide-II3 sulfate => Lactosylceramide sulfate. Gangliotriaosylceramide-II3 sulfate + H2O <=> Lactosylceramide sulfate + N-Acetyl-D-galactosamine (R12963, EC 3.2.1.52). Catalysed by hexosaminidase: HEXA (104539419), HEXB (104547842).
* Sphingosine 1-phosphate => Sphingosine. Sphingosine 1-phosphate + H2O <=> Sphingosine + Orthophosphate (R06521, EC 3.1.3.4). Catalysed by phospholipid phosphatase: PLPP2, PLPP1, 104546043; sphingosine-1-phosphate phosphatase 1: SGPP1.
* GM4 => Galactosylceramide. Galactosylceramide + N-Acetylneuraminate <=> GM4 + H2O (R04018, EC 3.2.1.18). Catalysed by sialidase-2/3/4: NEU4 (104535996), NEU2 (104533177).
* Globoside => alpha-D-Galactosyl-(1->4)-beta-D-galactosyl-(1->4)-beta-D-glucosyl-(1<->1)-ceramide. alpha-D-Galactosyl-(1->4)-beta-D-galactosyl-(1->4)-beta-D-glucosyl-(1<->1)-ceramide + N-Acetyl-D-galactosamine <=> Globoside + H2O (R04184, EC 3.2.1.52). Catalysed by hexosaminidase: HEXA, HEXB.
* alpha-D-Galactosyl-(1->4)-beta-D-galactosyl-(1->4)-beta-D-glucosyl-(1<->1)-ceramide => Lactosylceramide. alpha-D-Galactosyl-(1->4)-beta-D-galactosyl-(1->4)-beta-D-glucosyl-(1<->1)-ceramide + H2O <=> D-Galactose + Lactosylceramide (R03618, EC 3.2.1.22). Catalysed by alpha-galactosidase: GLA.
* D-Galactosyl-N-acetyl-D-galactosaminyl-(N-acetylneuraminyl)-D-galactosyl-D-glucosylceramide => N-Acetyl-D-galactosaminyl-(N-acetylneuraminyl)-D-galactosyl-D-glucosylceramide. D-Galactosyl-N-acetyl-D-galactosaminyl-(N-acetylneuraminyl)-D-galactosyl-D-glucosylceramide + H2O <=> N-Acetyl-D-galactosaminyl-(N-acetylneuraminyl)-D-galactosyl-D-glucosylceramide + D-Galactose (R04633, EC 3.2.1.23). Catalysed by beta-galactosidase: 104547980.
* N-Acetyl-D-galactosaminyl-(N-acetylneuraminyl)-D-galactosyl-D-glucosylceramide => GM3. N-Acetyl-D-galactosaminyl-(N-acetylneuraminyl)-D-galactosyl-D-glucosylceramide + H2O <=> GM3 + N-Acetyl-D-galactosamine (R04586, EC 3.2.1.52). Catalysed by hexosaminidase: HEXA, HEXB.
* GM3 => Lactosylceramide. Lactosylceramide + N-Acetylneuraminate <=> GM3 + H2O (R03491, EC 3.2.1.18). Catalysed by sialidase-2/3/4: NEU4, NEU2.
* GA1 => GA2. GA1 + H2O <=> GA2 + D-Galactose (R05112, EC 3.2.1.23). Catalysed by beta-galactosidase: 104547980.
* GA2 => Lactosylceramide. GA2 + H2O <=> Lactosylceramide + N-Acetyl-D-galactosamine (R03492, EC 3.2.1.52). Catalysed by hexosaminidase: HEXA, HEXB.
* D-Glucosylsphingosine => Sphingosine. D-Glucosylsphingosine + H2O <=> D-Glucose + Sphingosine (R13178, EC 3.2.1.45). Catalysed by glucosylceramidase: 104534504, 104537661; non-lysosomal glucosylceramidase: GBA2.

[Other genes on the map]
* GM2A (104534389): ganglioside GM2 activator [K12383]
* 104544066: proactivator polypeptide-like [K12382]
* 104544074: proactivator polypeptide [K12382]
* 104536866: proactivator polypeptide-like [K12382]

[Modules complete in this genome]
* Lactosylceramide biosynthesis (M00066)
* Sphingosine biosynthesis (M00099)
* Sulfoglycolipids biosynthesis, ceramide/1-alkyl-2-acylglycerol => sulfatide/seminolipid (M00067)
* Ceramide biosynthesis (M00094)
